Fatty acids biosynthesis in Actinoalloteichus hoggarensis DSM 45943

Genome GCF_002234535.1 (Actinomycetota); 14 of 15 orthologous groups present.

- AccA, Acetyl-CoA carboxylase alpha subunit (COG0825; EC 6.4.1.2): AHOG_RS10395 (WP_093941183.1, 571 aa)
  hydrogencarbonate + acetyl-CoA + ATP = malonyl-CoA + ADP + phosphate + H(+)
- AccB, Biotin carboxyl carrier protein (COG0511): AHOG_RS10400 (WP_093941184.1, 182 aa)
- AccD, Acetyl-CoA carboxylase beta subunit (COG0777; EC 6.4.1.2): AHOG_RS10395 (WP_093941183.1, 571 aa)
  hydrogencarbonate + acetyl-CoA + ATP = malonyl-CoA + ADP + phosphate + H(+)
- FabD, Malonyl CoA-acyl carrier protein transacylase (COG0331; EC 2.3.1.39): AHOG_RS05525 (WP_093940387.1, 300 aa), AHOG_RS23440 (WP_281258047.1, 322 aa)
  holo-[ACP] + malonyl-CoA = malonyl-[ACP] + CoA
- FabH, 3-oxoacyl-[acyl-carrier-protein] synthase III (COG0332; EC 2.3.1.41;EC 2.3.1.180): AHOG_RS20840 (WP_245856355.1, 337 aa), AHOG_RS23445 (WP_093943263.1, 328 aa)
  a fatty acyl-[ACP] + malonyl-[ACP] + H(+) = a 3-oxoacyl-[ACP] + holo-[ACP] + CO2; malonyl-[ACP] + acetyl-CoA + H(+) = 3-oxobutanoyl-[ACP] + CO2 + CoA
- FabG, 3-oxoacyl-[acyl-carrier-protein] reductase (COG1028; EC 1.1.1.100): AHOG_RS00280 (WP_093944008.1, 252 aa), AHOG_RS04135 (WP_093944137.1, 259 aa), AHOG_RS05135 (WP_093940322.1, 256 aa), AHOG_RS05485 (WP_093944183.1, 249 aa), AHOG_RS06220 (WP_245856586.1, 288 aa), AHOG_RS07295 (WP_093940665.1, 286 aa), AHOG_RS07325 (WP_169725826.1, 249 aa), AHOG_RS08735 (WP_093940895.1, 256 aa), AHOG_RS10240 (WP_211290567.1, 245 aa), AHOG_RS10335 (WP_245856679.1, 227 aa), AHOG_RS10380 (WP_093944332.1, 250 aa), AHOG_RS10875 (WP_093941259.1, 234 aa), AHOG_RS11220 (WP_093941314.1, 258 aa), AHOG_RS11910 (WP_093941416.1, 309 aa), AHOG_RS12680 (WP_093941542.1, 253 aa), AHOG_RS12770 (WP_093941556.1, 259 aa), AHOG_RS12850 (WP_093941568.1, 252 aa), AHOG_RS13720 (WP_093941705.1, 262 aa), AHOG_RS14565 (WP_093941838.1, 263 aa), AHOG_RS15585 (WP_093942013.1, 3576 aa), AHOG_RS15595 (WP_093942015.1, 3347 aa), AHOG_RS15745 (WP_093944494.1, 253 aa), AHOG_RS16365 (WP_245856265.1, 281 aa), AHOG_RS16395 (WP_093942144.1, 281 aa), AHOG_RS16635 (WP_093942184.1, 260 aa), AHOG_RS16755 (WP_093942201.1, 1978 aa), AHOG_RS17685 (WP_093942349.1, 244 aa), AHOG_RS18350 (WP_093942456.1, 249 aa), AHOG_RS19425 (WP_245856329.1, 2546 aa), AHOG_RS19460 (WP_093942619.1, 286 aa), AHOG_RS20465 (WP_093942785.1, 251 aa), AHOG_RS20470 (WP_093942786.1, 249 aa), AHOG_RS21900 (WP_093943022.1, 684 aa), AHOG_RS22075 (WP_211290475.1, 284 aa), AHOG_RS22145 (WP_157736991.1, 328 aa), AHOG_RS23645 (WP_093944749.1, 243 aa), AHOG_RS26605 (WP_093944846.1, 498 aa), AHOG_RS27620 (WP_093944876.1, 277 aa), AHOG_RS27710 (WP_093943933.1, 282 aa), AHOG_RS27870 (WP_093944887.1, 238 aa), AHOG_RS29095 (WP_211290404.1, 4068 aa), AHOG_RS29970 (WP_245856249.1, 8880 aa), AHOG_RS29975 (WP_093941947.1, 4897 aa), AHOG_RS29985 (WP_281258024.1, 5532 aa)
  a (3R)-hydroxyacyl-[ACP] + NADP(+) = a 3-oxoacyl-[ACP] + NADPH + H(+)
- FabA, 3-hydroxymyristoyl/3-hydroxydecanoyl-[acyl carrier protein] dehydratase (COG0764; EC 4.2.1.59): AHOG_RS05495 (WP_093940381.1, 182 aa)
  a (3R)-hydroxyacyl-[ACP] = a (2E)-enoyl-[ACP] + H2O
- FabI, Enoyl-[acyl-carrier-protein] reductase (COG0623; EC 1.3.1.9): AHOG_RS10885 (WP_093941261.1, 255 aa), AHOG_RS22135 (WP_093944697.1, 249 aa)
  a 2,3-saturated acyl-[ACP] + NAD(+) = a (2E)-enoyl-[ACP] + NADH + H(+)
- FabB, 3-oxoacyl-[acyl-carrier-protein] synthase (COG0304; EC 2.3.1.41): AHOG_RS05505 (WP_093940383.1, 779 aa), AHOG_RS06275 (WP_093940511.1, 408 aa), AHOG_RS10355 (WP_093941176.1, 422 aa), AHOG_RS10360 (WP_093941177.1, 413 aa), AHOG_RS23455 (WP_093943265.1, 411 aa)
  a fatty acyl-[ACP] + malonyl-[ACP] + H(+) = a 3-oxoacyl-[ACP] + holo-[ACP] + CO2
- PaaJ, Acetyl-CoA acetyltransferase (COG0183; EC 2.3.1.9): AHOG_RS03665 (WP_093940098.1, 406 aa), AHOG_RS06965 (WP_184450910.1, 395 aa), AHOG_RS11055 (WP_093941286.1, 392 aa), AHOG_RS12855 (WP_093941569.1, 395 aa), AHOG_RS21755 (WP_093943000.1, 406 aa)
  2 acetyl-CoA = acetoacetyl-CoA + CoA
- FadB, 3-hydroxyacyl-CoA dehydrogenase (COG1250; EC 1.1.1.35): AHOG_RS17915 (WP_093944562.1, 520 aa), AHOG_RS21760 (WP_093944681.1, 691 aa)
  a (3S)-3-hydroxyacyl-CoA + NAD(+) = a 3-oxoacyl-CoA + NADH + H(+)
- CaiD, Enoyl-CoA hydratase/carnithine racemase (COG1024; EC 4.2.1.17;EC 4.2.1.149): AHOG_RS04405 (WP_093944149.1, 263 aa), AHOG_RS06170 (WP_093944201.1, 259 aa), AHOG_RS07340 (WP_093940672.1, 296 aa), AHOG_RS11955 (WP_245856704.1, 268 aa), AHOG_RS15000 (WP_093941915.1, 344 aa), AHOG_RS21760 (WP_093944681.1, 691 aa), AHOG_RS22710 (WP_093943152.1, 274 aa)
  (1) a 4-saturated-(3S)-3-hydroxyacyl-CoA = a (3E)-enoyl-CoA + H2O. (2) a (3S)-3-hydroxyacyl-CoA = a (2E)-enoyl-CoA + H2O; (R)-carnitinyl-CoA = crotonobetainyl-CoA + H2O
- CaiA, Acyl-CoA dehydrogenase (COG1960; EC 1.3.99.-): AHOG_RS02235 (WP_093939878.1, 385 aa), AHOG_RS12765 (WP_093941555.1, 402 aa), AHOG_RS12815 (WP_093941562.1, 389 aa), AHOG_RS12860 (WP_093941570.1, 383 aa), AHOG_RS12905 (WP_093941576.1, 395 aa), AHOG_RS14090 (WP_245856778.1, 559 aa), AHOG_RS15345 (WP_169725866.1, 416 aa), AHOG_RS16625 (WP_093942182.1, 411 aa), AHOG_RS16680 (WP_093942190.1, 392 aa), AHOG_RS24170 (WP_093943373.1, 385 aa), AHOG_RS24805 (WP_093943466.1, 387 aa), AHOG_RS26815 (WP_093943787.1, 391 aa), AHOG_RS27660 (WP_093943925.1, 613 aa)
- AcpP, Acyl carrier protein (COG0236): AHOG_RS05490 (WP_093940380.1, 100 aa), AHOG_RS15160 (WP_245856987.1, 2736 aa), AHOG_RS15170 (WP_093941945.1, 1631 aa), AHOG_RS15585 (WP_093942013.1, 3576 aa), AHOG_RS15595 (WP_093942015.1, 3347 aa), AHOG_RS16110 (WP_093942096.1, 3178 aa), AHOG_RS23450 (WP_093943264.1, 82 aa), AHOG_RS29965 (WP_093941946.1, 4688 aa), AHOG_RS29970 (WP_245856249.1, 8880 aa), AHOG_RS29975 (WP_093941947.1, 4897 aa), AHOG_RS29985 (WP_281258024.1, 5532 aa)
Not found in this genome: AccC (COG0439)
